Organism: Chenopodium quinoa
Source: MapMan bin assignment (MapMan store resource 546)

Component TAF5 (2):
aur62013801-ra, aur62023356-ra

Component TAF6 (4):
aur62015100-ra, aur62015901-ra, aur62017561-ra, aur62020321-ra

Component TAF9 (6):
aur62043147-ra, aur62033567-ra, aur62029931-ra, aur62034601-ra, aur62000395-ra, aur62006751-ra

Component TAF10 (2):
aur62037698-ra, aur62020301-ra

Component TAF12 (2):
aur62033516-ra, aur62000647-ra

MapMan bin: RNA biosynthesis > RNA polymerase II-dependent transcription > transcription co-activation > TAF module shared with SAGA/TFIId complexes
Identifier: 15.3.4.1
Parent bin: RNA biosynthesis > RNA polymerase II-dependent transcription > transcription co-activation
Child terms with annotated genes: RNA biosynthesis > RNA polymerase II-dependent transcription > transcription co-activation > TAF module shared with SAGA/TFIId complexes > component TAF5 (2); RNA biosynthesis > RNA polymerase II-dependent transcription > transcription co-activation > TAF module shared with SAGA/TFIId complexes > component TAF6 (4); RNA biosynthesis > RNA polymerase II-dependent transcription > transcription co-activation > TAF module shared with SAGA/TFIId complexes > component TAF9 (6); RNA biosynthesis > RNA polymerase II-dependent transcription > transcription co-activation > TAF module shared with SAGA/TFIId complexes > component TAF10 (2); RNA biosynthesis > RNA polymerase II-dependent transcription > transcription co-activation > TAF module shared with SAGA/TFIId complexes > component TAF12 (2)
